Protein modification > tyrosine sulfation > tyrosyl protein sulfotransferase
Setaria viridis, MapMan bin assignment (PLAZA 5.0)

Identifier: 18.6.1
Parent bin: Protein modification > tyrosine sulfation

Genes assigned to this bin (1):
- LOC117852056 (protein-tyrosine sulfotransferase)
